Organism: Musa acuminata
Source: MapMan bin assignment (PLAZA 5.0)

Genes assigned to this bin (1):
- Ma11_g21330

MapMan bin: Protein homeostasis > ubiquitin-proteasome system > ubiquitin-fold protein deconjugation > RUB deconjugation > deneddylase activities > hydrolase (UCH3)
Identifier: 19.2.3.3.2.2
Parent bin: Protein homeostasis > ubiquitin-proteasome system > ubiquitin-fold protein deconjugation > RUB deconjugation > deneddylase activities
